# Pyrimidine metabolism - Streptococcus acidominimus
KEGG pathway saco00240
Organism: Streptococcus acidominimus (Prokaryotes > Bacteria > Bacilli > Streptococcus)
Derived from the reference map by orthology, which does not show that the pathway is active here.
Class: Metabolism > Nucleotide metabolism

## De novo pyrimidine biosynthesis, glutamine (+ PRPP) => UMP (module M00051, partly present)
1) L-Glutamine => Carbamoyl phosphate. 2 ATP + L-Glutamine + HCO3- + H2O <=> 2 ADP + Orthophosphate + L-Glutamate + Carbamoyl phosphate (R00575, EC 6.3.5.5). Catalysed by carbamoyl-phosphate synthase large subunit: carB (SAME_01511); carbamoyl-phosphate synthase small subunit: pyrA (SAME_01512).
2) Carbamoyl phosphate => N-Carbamoyl-L-aspartate. Carbamoyl phosphate + L-Aspartate <=> Orthophosphate + N-Carbamoyl-L-aspartate (R01397, EC 2.1.3.2). Catalysed by aspartate carbamoyltransferase catalytic subunit: pyrB (SAME_01513).
3) N-Carbamoyl-L-aspartate <=> (S)-Dihydroorotate. (S)-Dihydroorotate + H2O <=> N-Carbamoyl-L-aspartate (R01993, EC 3.5.2.3). Catalysed by dihydroorotase: pyrC (SAME_01321).
4) (S)-Dihydroorotate <=> Orotate. (S)-Dihydroorotate + Fumarate <=> Orotate + Succinate (R01867, EC 1.3.98.1). Catalysed by dihydroorotate dehydrogenase (fumarate): pyrDa (SAME_01789).
5) Orotate + 5-Phospho-alpha-D-ribose 1-diphosphate <=> Orotidine 5'-phosphate. Orotidine 5'-phosphate + Diphosphate <=> Orotate + 5-Phospho-alpha-D-ribose 1-diphosphate (R01870, EC 2.4.2.10). Catalysed by orotate phosphoribosyltransferase: pyrE (SAME_01331).
6) Orotidine 5'-phosphate => UMP. Orotidine 5'-phosphate <=> UMP + CO2 (R00965, EC 4.1.1.23). Catalysed by orotidine-5'-phosphate decarboxylase: pyrF (SAME_01332).

## Pyrimidine deoxyribonucleotide biosynthesis, UDP => dTTP (module M00938, partly present)
1) UDP => dUDP. dUDP + Thioredoxin disulfide + H2O <=> Thioredoxin + UDP (R02018, EC 1.17.4.1). Catalysed by ribonucleoside-diphosphate reductase alpha chain: nrdE2 (SAME_00795); ribonucleoside-diphosphate reductase beta chain: nrdF (SAME_00794).
2) dUDP <=> dUTP. Reaction R02331. No gene is listed for this step.
3) dUTP => dUMP. dUTP + H2O <=> dUMP + Diphosphate (R02100, EC 3.6.1.23). Catalysed by dUTP diphosphatase: dut (SAME_00307).
4) dUMP => dTMP. dUMP + 5,10-Methylenetetrahydrofolate <=> Dihydrofolate + dTMP (R02101, EC 2.1.1.45). Catalysed by thymidylate synthase: thyA (SAME_01480).
5) dTMP => dTDP. ATP + dTMP <=> ADP + dTDP (R02094, EC 2.7.4.9). Catalysed by dTMP kinase: tmk (SAME_00595).
6) dTDP <=> dTTP. Reaction R02093. No gene is listed for this step.

## Pyrimidine ribonucleotide biosynthesis, UMP => UDP/UTP,CDP/CTP (module M00052, partly present)
1) UMP <=> UDP. ATP + UMP <=> ADP + UDP (R00158, EC 2.7.4.22). Catalysed by uridylate kinase: pyrH (SAME_00700).
2) UDP <=> UTP. Reaction R00156. No gene is listed for this step.
3) UTP => CTP. ATP + UTP + Ammonia <=> ADP + Orthophosphate + CTP (R00571, EC 6.3.4.2). Catalysed by CTP synthase: pyrG (SAME_00344). Alternatively: ATP + UTP + L-Glutamine + H2O <=> ADP + Orthophosphate + CTP + L-Glutamate (R00573, EC 6.3.4.2). Catalysed by CTP synthase: pyrG.
4) CTP <=> CDP. Reaction R00570. No gene is listed for this step.

## Further reactions
  3-Oxopropanoate => 3-Hydroxypropanoate. 3-Hydroxypropanoate + NADP+ <=> 3-Oxopropanoate + NADPH + H+ (R09289, EC 1.1.1.-). Catalysed by 3-hydroxy acid dehydrogenase / malonic semialdehyde reductase: ydfG (SAME_01141).
  Uracil => UMP. UMP + Diphosphate <=> Uracil + 5-Phospho-alpha-D-ribose 1-diphosphate (R00966, EC 2.4.2.9). Catalysed by uracil phosphoribosyltransferase: upp (SAME_00585); pyrimidine operon attenuation protein / uracil phosphoribosyltransferase: pyrR (SAME_01514).
  UMP => Uridine. UMP + H2O <=> Uridine + Orthophosphate (R00963, EC 3.1.3.5). Catalysed by 5'-nucleotidase: yhcR (SAME_02001).
  Uridine => UMP. ATP + Uridine <=> ADP + UMP (R00964, EC 2.7.1.48). Catalysed by uridine kinase: urk (SAME_00803).
  Uridine => UMP. UTP + Uridine <=> UDP + UMP (R00967). Catalysed by uridine kinase: urk.
  Uridine => UMP. GTP + Uridine <=> GDP + UMP (R00968, EC 2.7.1.48). Catalysed by uridine kinase: urk.
  Uridine => UMP. ITP + Uridine <=> IDP + UMP (R00970). Catalysed by uridine kinase: urk.
  Uridine <=> Uracil. Uridine + Orthophosphate <=> Uracil + alpha-D-Ribose 1-phosphate (R01876, EC 2.4.2.2, 2.4.2.3). Catalysed by pyrimidine-nucleoside phosphorylase: pdp (SAME_01180); uridine phosphorylase: udp (SAME_00135).
  Uridine => UMP. dGTP + Uridine <=> dGDP + UMP (R01880). Catalysed by uridine kinase: urk.
  Uridine => UMP. dTTP + Uridine <=> dTDP + UMP (R02097). Catalysed by uridine kinase: urk.
  Uridine => UMP. dCTP + Uridine <=> dCDP + UMP (R02327). Catalysed by uridine kinase: urk.
  Uridine => UMP. dUTP + Uridine <=> dUDP + UMP (R02332). Catalysed by uridine kinase: urk.
  dUMP => dUDP. ATP + dUMP <=> ADP + dUDP (R02098, EC 2.7.4.9). Catalysed by dTMP kinase: tmk.
  dUMP => Deoxyuridine. dUMP + H2O <=> Deoxyuridine + Orthophosphate (R02102, EC 3.1.3.5). Catalysed by 5'-nucleotidase: yhcR.
  Deoxyuridine => dUMP. ATP + Deoxyuridine <=> ADP + dUMP (R02099, EC 2.7.1.21). Catalysed by thymidine kinase: tdk (SAME_01193).
  Deoxyuridine <=> Uracil. Deoxyuridine + Orthophosphate <=> Uracil + 2-Deoxy-D-ribose 1-phosphate (R02484, EC 2.4.2.2, 2.4.2.3). Catalysed by pyrimidine-nucleoside phosphorylase: pdp; uridine phosphorylase: udp.
  dTMP => Thymidine. dTMP + H2O <=> Thymidine + Orthophosphate (R01569, EC 3.1.3.5). Catalysed by 5'-nucleotidase: yhcR.
  Thymidine => dTMP. ATP + Thymidine <=> ADP + dTMP (R01567, EC 2.7.1.21). Catalysed by thymidine kinase: tdk.
  Thymidine <=> Thymine + 2-Deoxy-D-ribose 1-phosphate. Thymidine + Orthophosphate <=> Thymine + 2-Deoxy-D-ribose 1-phosphate (R01570, EC 2.4.2.2). Catalysed by pyrimidine-nucleoside phosphorylase: pdp.
  UTP => dUTP. UTP + Formate <=> dUTP + CO2 + H2O (R11635, EC 1.1.98.6). Catalysed by ribonucleoside-triphosphate reductase (formate): nrdD_2 (SAME_02268).
  Cytosine => Uracil. Cytosine + H2O <=> Uracil + Ammonia (R00974, EC 3.5.4.1). Catalysed by cytosine/creatinine deaminase: codA (SAME_00927).
  Cytosine <=> Cytidine. Cytidine + Orthophosphate <=> Cytosine + alpha-D-Ribose 1-phosphate (R02296, EC 2.4.2.2). Catalysed by pyrimidine-nucleoside phosphorylase: pdp.
  Cytidine => CMP. ATP + Cytidine <=> ADP + CMP (R00513, EC 2.7.1.48). Catalysed by uridine kinase: urk.
  CMP => Cytidine. CMP + H2O <=> Cytidine + Orthophosphate (R00511, EC 3.1.3.5). Catalysed by 5'-nucleotidase: yhcR.
  Cytidine => CMP. UTP + Cytidine <=> UDP + CMP (R00516). Catalysed by uridine kinase: urk.
  CMP <=> CDP. ATP + CMP <=> ADP + CDP (R00512, EC 2.7.4.25). Catalysed by CMP/dCMP kinase: cmk (SAME_00841).
  CDP => dCDP. dCDP + Thioredoxin disulfide + H2O <=> Thioredoxin + CDP (R02024, EC 1.17.4.1). Catalysed by ribonucleoside-diphosphate reductase alpha chain: nrdE2; ribonucleoside-diphosphate reductase beta chain: nrdF.
  dCMP => dUMP. dCMP + H2O <=> dUMP + Ammonia (R01663, EC 3.5.4.12). Catalysed by dCMP deaminase: comEB (SAME_00398).
  dCMP => Deoxycytidine. dCMP + H2O <=> Deoxycytidine + Orthophosphate (R01664, EC 3.1.3.5). Catalysed by 5'-nucleotidase: yhcR.
  dCMP <=> dCDP. ATP + dCMP <=> ADP + dCDP (R01665, EC 2.7.4.25). Catalysed by CMP/dCMP kinase: cmk.
  Deoxycytidine => Deoxyuridine. Deoxycytidine + H2O <=> Deoxyuridine + Ammonia (R02485, EC 3.5.4.5). Catalysed by cytidine deaminase: cdd (SAME_01182).
  Cytidine => CMP. GTP + Cytidine <=> GDP + CMP (R00517, EC 2.7.1.48). Catalysed by uridine kinase: urk.
  Cytidine => CMP. dATP + Cytidine <=> dADP + CMP (R01548). Catalysed by uridine kinase: urk.
  Cytidine => Uridine. Cytidine + H2O <=> Uridine + Ammonia (R01878, EC 3.5.4.5). Catalysed by cytidine deaminase: cdd.
  Cytidine => CMP. dGTP + Cytidine <=> dGDP + CMP (R02091). Catalysed by uridine kinase: urk.
  Cytidine => CMP. dCTP + Cytidine <=> dCDP + CMP (R02371). Catalysed by uridine kinase: urk.
  Cytidine => CMP. dUTP + Cytidine <=> dUDP + CMP (R02372). Catalysed by uridine kinase: urk.
  CTP => dCTP. CTP + Formate <=> dCTP + CO2 + H2O (R11636, EC 1.1.98.6). Catalysed by ribonucleoside-triphosphate reductase (formate): nrdD_2.
  5-Methylcytosine => Thymine. 5-Methylcytosine + H2O <=> Thymine + Ammonia (R01411, EC 3.5.4.1). Catalysed by cytosine/creatinine deaminase: codA.
  2',3'-Cyclic UMP => 3'-UMP. 2',3'-Cyclic UMP + H2O <=> 3'-UMP (R03538, EC 3.1.4.16). Catalysed by 2',3'-cyclic-nucleotide 2'-phosphodiesterase / 3'-nucleotidase: yfkN (SAME_00125).
  3'-UMP => Uridine. 3'-UMP + H2O <=> Uridine + Orthophosphate (R01877, EC 3.1.3.6). Catalysed by 2',3'-cyclic-nucleotide 2'-phosphodiesterase / 3'-nucleotidase: yfkN.
  2',3'-Cyclic CMP => 3'-CMP. 2',3'-Cyclic CMP + H2O <=> 3'-CMP (R03929, EC 3.1.4.16). Catalysed by 2',3'-cyclic-nucleotide 2'-phosphodiesterase / 3'-nucleotidase: yfkN.
  3'-CMP => Cytidine. 3'-CMP + H2O <=> Cytidine + Orthophosphate (R02370, EC 3.1.3.6). Catalysed by 2',3'-cyclic-nucleotide 2'-phosphodiesterase / 3'-nucleotidase: yfkN.
